Osmoregulated periplasmic glucan (OPG) biosynthesis in Kozakia baliensis

Class: Glycan metabolism. Proteins placed by automatic annotation (unreviewed entries).

Other members. Genes: A0U89_13390 (A0A1D8UWD0)
